A KEGG organism pathway
Organism: Brucella suis 1330 (Prokaryotes > Bacteria > Alphaproteobacteria > Brucella)
Genes are placed on KEGG's reference pathway by orthology. The organism may not use every step.

Reaction sequence 1
Step 1: Acetyl-CoA + Oxaloacetate <=> Citrate. Citrate + CoA <=> Acetyl-CoA + H2O + Oxaloacetate (R00351, EC 2.3.3.1). Catalysed by citrate synthase: gltA (BS1330_I1144).
Step 2: Citrate <=> cis-Aconitate. Citrate <=> cis-Aconitate + H2O (R01325, EC 4.2.1.3). Catalysed by aconitate hydratase: acnA (BS1330_I0093).
Step 3: cis-Aconitate <=> Isocitrate. Isocitrate <=> cis-Aconitate + H2O (R01900, EC 4.2.1.3). Catalysed by aconitate hydratase: acnA.
Step 4: Isocitrate => Glyoxylate. Isocitrate <=> Succinate + Glyoxylate (R00479, EC 4.1.3.1). Catalysed by isocitrate/methylisocitrate lyase: aceA (BS1330_I1608).
Step 5: Acetyl-CoA + Glyoxylate <=> (S)-Malate. (S)-Malate + CoA <=> Acetyl-CoA + H2O + Glyoxylate (R00472, EC 2.3.3.9). Catalysed by malate synthase: glcB (BS1330_I1642).
Step 6: (S)-Malate <=> Oxaloacetate. (S)-Malate + NAD+ <=> Oxaloacetate + NADH + H+ (R00342, EC 1.1.1.37). Catalysed by malate dehydrogenase: mdh (BS1330_I1921).

Reaction sequence 2
Step 1: Propanoyl-CoA => (S)-Methylmalonyl-CoA. ATP + Propanoyl-CoA + HCO3- <=> ADP + Orthophosphate + (S)-Methylmalonyl-CoA (R01859, EC 6.4.1.3). Catalysed by propionyl-CoA carboxylase alpha subunit: pccA (BS1330_I1185).
Step 2: (S)-Methylmalonyl-CoA => (R)-Methylmalonyl-CoA. (R)-Methylmalonyl-CoA <=> (S)-Methylmalonyl-CoA (R02765, EC 5.1.99.1). Catalysed by methylmalonyl-CoA/ethylmalonyl-CoA epimerase: BS1330_I0814.
Step 3: (R)-Methylmalonyl-CoA <=> Succinyl-CoA (R00833, EC 5.4.99.2). Catalysed by methylmalonyl-CoA mutase: bhbA (BS1330_I1186).

Further reactions
- Acetyl-CoA => Acetoacetyl-CoA. 2 Acetyl-CoA <=> CoA + Acetoacetyl-CoA (R00238, EC 2.3.1.9). Catalysed by acetyl-CoA C-acetyltransferase: phbA-1 (BS1330_I1766), phbA-2 (BS1330_II0445), BS1330_II0787.
- (2S)-Ethylmalonyl-CoA <=> (2R)-Ethylmalonyl-CoA (R09979, EC 5.1.99.1). Catalysed by methylmalonyl-CoA/ethylmalonyl-CoA epimerase: BS1330_I0814.
- 2-Phosphoglycolate => Glycolate. 2-Phosphoglycolate + H2O <=> Glycolate + Orthophosphate (R01334, EC 3.1.3.18). Catalysed by phosphoglycolate phosphatase: BS1330_I0288, BS1330_I0998, cbbZ (BS1330_I1004).
- Glycolate + Oxygen <=> Glyoxylate + Hydrogen peroxide (R00475, EC 1.1.3.15). Catalysed by glycolate dehydrogenase FAD-linked subunit: glcD (BS1330_II0177); glycolate dehydrogenase FAD-binding subunit: glcE (BS1330_II0178); glycolate dehydrogenase iron-sulfur subunit: glcF (BS1330_II0179).
- Hydrogen peroxide => Oxygen. 2 Hydrogen peroxide <=> Oxygen + 2 H2O (R00009, EC 1.11.1.6). Catalysed by catalase: katA (BS1330_II0352).
- Glycine => L-Serine. 5,10-Methylenetetrahydrofolate + Glycine + H2O <=> Tetrahydrofolate + L-Serine (R00945, EC 2.1.2.1). Catalysed by glycine hydroxymethyltransferase: glyA (BS1330_I0761).
- Hydroxypyruvate => D-Glycerate. D-Glycerate + NAD+ <=> Hydroxypyruvate + NADH + H+ (R01388, EC 1.1.1.26, 1.1.1.81). Catalysed by glyoxylate reductase: BS1330_I2171; glyoxylate/hydroxypyruvate reductase: BS1330_I0005.
- Hydroxypyruvate => D-Glycerate. D-Glycerate + NADP+ <=> Hydroxypyruvate + NADPH + H+ (R01392, EC 1.1.1.79, 1.1.1.81). Catalysed by glyoxylate/hydroxypyruvate reductase: BS1330_I0005.
- Glycine => Ammonia. Glycine + Tetrahydrofolate + NAD+ <=> 5,10-Methylenetetrahydrofolate + Ammonia + CO2 + NADH + H+ (R01221, EC 1.4.1.27). Catalysed by glycine cleavage system P protein (glycine dehydrogenase): gcvP (BS1330_II0718); dihydrolipoyl dehydrogenase: lpdA-1 (BS1330_I1122), lpdA-2 (BS1330_I1912), lpdA-3 (BS1330_II0522); glycine cleavage system T protein (aminomethyltransferase): gcvT (BS1330_II0720); glycine cleavage system H protein: gcvH (BS1330_II0719).
- Glycolate <=> Glyoxylate. Glycolate + NADP+ <=> Glyoxylate + NADPH + H+ (R00465, EC 1.1.1.79). Catalysed by glyoxylate/hydroxypyruvate reductase: BS1330_I0005.
- Glycolate => Glyoxylate. Glycolate + Acceptor <=> Glyoxylate + Reduced acceptor (R00476, EC 1.1.99.14). Catalysed by glycolate dehydrogenase FAD-linked subunit: glcD; glycolate dehydrogenase FAD-binding subunit: glcE; glycolate dehydrogenase iron-sulfur subunit: glcF.
- Glycolate <=> Glyoxylate. Glycolate + NAD+ <=> Glyoxylate + NADH + H+ (R00717, EC 1.1.1.26). Catalysed by glyoxylate reductase: BS1330_I2171.
- L-Glutamate => L-Glutamine. ATP + L-Glutamate + Ammonia <=> ADP + Orthophosphate + L-Glutamine (R00253, EC 6.3.1.2). Catalysed by glutamine synthetase: glnA (BS1330_I1000), BS1330_II0725, BS1330_II0761.
- D-Glycerate => 2-Phospho-D-glycerate. D-Glycerate + ATP <=> 2-Phospho-D-glycerate + ADP (R08572, EC 2.7.1.165). Catalysed by glycerate 2-kinase: BS1330_I0356.
- Acetate => Acetyl-CoA. ATP + Acetate + CoA <=> AMP + Diphosphate + Acetyl-CoA (R00235, EC 6.2.1.1). Catalysed by acetyl-CoA synthetase: BS1330_I1805, BS1330_II0447.
- N-Formylderivatives => Formate. N-Formyl-L-glutamate + H2O <=> Formate + L-Glutamate (R00525, EC 3.5.1.68). Catalysed by N-formylglutamate deformylase: hutG (BS1330_II0923).
- N-Formylderivatives => Formate. 10-Formyltetrahydrofolate + H2O <=> Formate + Tetrahydrofolate (R00944, EC 3.5.1.10). Catalysed by formyltetrahydrofolate deformylase: purU (BS1330_II0901).

Compounds on the reference map, across all species
Oxygen; CO2; Ammonia; Pyruvate; Acetyl-CoA; L-Glutamate; 2-Oxoglutarate; Hydrogen peroxide; Acetate; Oxaloacetate; Glycine; Succinate; Glyoxylate; Formate; L-Glutamine; L-Serine; Succinyl-CoA; Propanoyl-CoA; Glycerone phosphate; Butanoyl-CoA; (S)-Malate; Citrate; Glycolate; Hydroxypyruvate; 3-Phospho-D-glycerate; Oxalate; D-Glycerate; Glycolaldehyde; Isocitrate; Oxalyl-CoA; Acetoacetyl-CoA; cis-Aconitate; meso-Tartaric acid; 2-Phospho-D-glycerate; (S)-Methylmalonyl-CoA; Formyl-CoA; Crotonoyl-CoA; Pentanoyl-CoA; (R,R)-Tartaric acid; Dihydroxyfumarate; 2-Phosphoglycolate; 4-Hydroxy-2-oxoglutarate; 2-Hydroxy-3-oxopropanoate; D-Ribulose 1,5-bisphosphate; (R)-Methylmalonyl-CoA; Ethylene glycol; Mesaconate; 3-Ethylmalate; 3-Oxalomalate; 3-Propylmalate; Formyl phosphate; 2-Hydroxy-3-oxoadipate; 2-Hydroxy-3-oxosuccinate; trans-2,3-Epoxysuccinate; (R)-3-Hydroxybutanoyl-CoA; L-threo-3-Methylaspartate; L-Malyl-CoA; L-erythro-3-Methylmalyl-CoA; 2-Methylfumaryl-CoA; N-Formylderivatives; (2S)-Ethylmalonyl-CoA; (2S)-Methylsuccinyl-CoA; (2R)-Ethylmalonyl-CoA; D-Ribulose 1-phosphate

This pathway is Glyoxylate and dicarboxylate metabolism - Brucella suis 1330.
KEGG pathway bsi00630
Class: Metabolism > Carbohydrate metabolism

Modules complete in this genome
- Glyoxylate cycle (M00012)
- Glycine cleavage system (M00621)

Related pathways
- Glycolysis / Gluconeogenesis; Citrate cycle (TCA cycle); Pentose phosphate pathway; Ascorbate and aldarate metabolism; Fatty acid degradation; Purine metabolism; Alanine, aspartate and glutamate metabolism; Glycine, serine and threonine metabolism; Pyruvate metabolism; Carbon fixation by Calvin cycle; Vitamin B6 metabolism; Nitrogen metabolism
